Organism: Chroogloeocystis siderophila 5.2 s.c.1. Proteins placed by automatic annotation (unreviewed entries).

Member: UDP-N-acetylglucosamine diphosphorylase (EC 2.7.7.23); glucosamine-1-phosphate N-acetyltransferase (EC 2.3.1.157). Genes: glmU (NIES1031_13110, A0A1U7HNZ8)
  N-acetyl-alpha-D-glucosamine 1-phosphate + UTP + H(+) = UDP-N-acetyl-alpha-D-glucosamine + diphosphate [RHEA:13509]
  alpha-D-glucosamine 1-phosphate + acetyl-CoA = N-acetyl-alpha-D-glucosamine 1-phosphate + CoA + H(+) [RHEA:13725]
Member: UDP-3-O-(3-hydroxymyristoyl)glucosamine N-acyltransferase (EC 2.3.1.191). Genes: lpxD (NIES1031_02340, A0A1U7HYU9)
  a UDP-3-O-[(3R)-3-hydroxyacyl]-alpha-D-glucosamine + a (3R)-hydroxyacyl-[ACP] = a UDP-2-N,3-O-bis[(3R)-3-hydroxyacyl]-alpha-D-glucosamine + holo-[ACP] + H(+) [RHEA:53836]
Member: lipid-A-disaccharide synthase (EC 2.4.1.182). Genes: lpxB (NIES1031_07405, A0A1U7HVW6)
  a lipid X + a UDP-2-N,3-O-bis[(3R)-3-hydroxyacyl]-alpha-D-glucosamine = a lipid A disaccharide + UDP + H(+) [RHEA:67828]

Pathway: LPS lipid A biosynthesis (bacterial outer membrane biogenesis) in Chroogloeocystis siderophila 5.2 s.c.1.
